One subsystem of AGORA2 Shigella flexneri 5a str M90T, a genome-scale metabolic model of Shigella flexneri 5a str M90T, version 2.01: 4 reactions and 3 genes.

- Dimethylallyl diphosphate + Isopentenyl diphosphate → Geranyl diphosphate + Diphosphate in the cytosol. Dimethylallyltranstransferase (EC 2.5.1.1), encoded by Shigella_flexneri_5a_str_M90T__.RAST.CDS.4857 and unknown genes and Shigella_flexneri_5a_str_M90T__.RAST.CDS.3127.
- Geranyl diphosphate + Isopentenyl diphosphate → Farnesyl diphosphate + Diphosphate in the cytosol. Geranyltranstransferase (EC 2.5.1.10), encoded by unknown gene and Shigella_flexneri_5a_str_M90T__.RAST.CDS.4857 and unknown gene and Shigella_flexneri_5a_str_M90T__.RAST.CDS.3127.
- Farnesyl diphosphate + Isopentenyl diphosphate → 2-trans,6-trans,10-trans-geranylgeranyl diphosphate(3-) + Diphosphate in the cytosol. Farnesyltranstransferase (EC 2.5.1.29), encoded by Shigella_flexneri_5a_str_M90T__.RAST.CDS.4857.
- Farnesyl diphosphate + Isopentenyl diphosphate → Diphosphate + trans,trans,cis-Geranylgeranyl diphosphate in the cytosol. Farnesyltranstransferase (Trans, Trans, Cis-Geranylgeranyl Diphosphate-Generating) (EC 2.5.1.-), encoded by Shigella_flexneri_5a_str_M90T__.RAST.CDS.3387.

Subsystem: Cholesterol metabolism